S-adenosyl-L-methionine biosynthesis in Chryseobacterium shigense

Class: Amino-acid biosynthesis. Proteins placed by automatic annotation (unreviewed entries).

Sub-pathway: S-adenosyl-L-methionine from L-methionine
Step 1 of 1: methionine adenosyltransferase (EC 2.5.1.6). Genes: metK (SAMN05421639_105228, A0A1N7J7M3), metK (HNP36_002077, A0A841N8G9)
  L-methionine + ATP + H2O = S-adenosyl-L-methionine + phosphate + diphosphate [RHEA:21080]
